Type III secretion system in Candidatus Nitronauta litoralis

Genome GCA_015698285.1 (Other_Bacteria); 6 of 37 orthologous groups present.

- FlgN, Flagellar biosynthesis/type III secretory pathway chaperone FlgN (COG3418): G3M70_05695 (QPJ61407.1, 166 aa)
- MltE, Lytic murein transglycosylase or regulatory protein (may contain LysM/invasin domain), includes type III secretion system proteins IagB/IpgF/YsaH (COG0741): G3M70_10515 (QPJ62279.1, 1055 aa), G3M70_12110 (QPJ63800.1, 210 aa)
- SctL, Flagellar biosynthesis/Type III secretion system stator protein FliH/YscL/OrgB/HrpE, SctL family (COG1317): G3M70_11870 (QPJ62528.1, 290 aa)
- SctN, Flagellar biosynthesis/Type III secretion system ATPase FliI/YscN/InvC/EscN, SctN family (COG1157): G3M70_11875 (QPJ62529.1, 440 aa)
- SctQ, Flagellar biosynthesis/Type III secretion system protein FliN/YscQ/SpaO/HrcQ, SctQ family (COG1886): G3M70_12900 (QPJ63809.1, 124 aa)
- YlqH, Type III secretion system substrate exporter, FlhB-like (COG2257): G3M70_16220 (QPJ63338.1, 97 aa)
Not found in this genome: LcrH (COG6021), LcrQ (COG6030), SctA (COG6009), SctB (COG6010), SctD (COG6011), SctE (COG5613), SctF (COG6012), SctG (COG3126), SctI (COG6013), SctJ (COG4669), SctK (COG6014), SctO (COG6015), SctP (COG6016), SctR (COG4790), SctS (COG4794), SctT (COG4791), SctU (COG4792), SctV (COG4789), SctW (COG6017), SycN (COG6023), TyeA (COG6024), YopE (COG6025), YopH (COG5599), YopM (COG4886), YopP (COG6026), YopR (COG6028), YopT (COG6029), YscB (COG6020), YscE (COG6019), YscG (COG6018), YscX (COG6022)
